Organism: Schizosaccharomyces pombe

Inferred computationally, by protein orthology, from the curated human pathway; names of forms and residue numbers follow that pathway's proteins.

Steps (the source gives no order):

1. Removal of remaining Flap
Inputs: Processive complex:Okazaki fragments:Remaining Flap
Outputs: Processive complex:nicked DNA from adjacent Okazaki fragments
Location: nucleoplasm
Catalyst: FEN1 (rad2), 5'-flap endonuclease activity
Where:
  Processive complex:Okazaki fragments:Remaining Flap = complex of Processive complex, Remaining Flap, Okazaki fragment
  Processive complex = complex of DNA Polymerase delta tetramer, RNA primer-DNA primer:origin duplex:PCNA
  DNA Polymerase delta tetramer = complex of cdm1, cdc1, POLD1 (pol3), cdc27
  RNA primer-DNA primer:origin duplex:PCNA = complex of PCNA homotrimer, RNA primer-DNA primer:origin duplex
  PCNA homotrimer = complex of 3 pcn1
  RNA primer-DNA primer:origin duplex = complex of DNA primer, RNA primer:origin duplex:DNA polymerase alpha:primase complex
  RNA primer:origin duplex:DNA polymerase alpha:primase complex = complex of RNA primer, ARS, DNA polymerase alpha:primase
  DNA polymerase alpha:primase = complex of spb70, POLA1 (pol1), PRIM1:PRIM2
  PRIM1:PRIM2 = complex of PRIM2 (spp2), PRIM1 (spp1)
  Processive complex:nicked DNA from adjacent Okazaki fragments = complex of Processive complex, Okazaki fragment minus Flap
PMID: 10409700, 8824221, 9080773, 10806216, 7876218, 11825897, 8131753
Leads on, in another pathway, to: Joining of adjacent Okazaki fragments

2. Recruitment of Dna2 endonuclease
Inputs: Processive complex:Okazaki fragment:Flap:RPA heterotrimer + dna2
Outputs: Processive complex:Okazaki fragment:Flap:RPA heterotrimer:dna2
Location: nucleoplasm
Where:
  Processive complex:Okazaki fragment:Flap:RPA heterotrimer = complex of RPA heterotrimer, Processive complex:Okazaki fragment:Flap
  RPA heterotrimer = complex of ssb2(1-270), Ghost homologue of RPA1, ssb3
  Processive complex:Okazaki fragment:Flap = complex of Flap, Processive complex:Okazaki fragment complex
  Processive complex:Okazaki fragment complex = complex of Processive complex, Okazaki fragment
  Processive complex:Okazaki fragment:Flap:RPA heterotrimer:dna2 = complex of Processive complex:Okazaki fragment:Flap:RPA heterotrimer, dna2
PMID: 11473323

Members (13): cdc1, cdc27, cdm1, dna2, pcn1, pol1, pol3, rad2, spb70, spp1, spp2, ssb2, ssb3

These steps make up the pathway: Removal of the Flap Intermediate
Reactome R-SPO-69166

Part of: Processive synthesis on the lagging strand

PMID: 7644470, 7926735, 1671046, 8131753